Clusters of the STRING functional association network
Organism: Corchorus olitorius
Each line gives the genes, then the name.

COLO4_37855, COLO4_37837, COLO4_36103, COLO4_35482, COLO4_35080, COLO4_34800, COLO4_34536, COLO4_34522, COLO4_33053, COLO4_32768, COLO4_31820, COLO4_31627, COLO4_30813, COLO4_30733, COLO4_30123, COLO4_30118, COLO4_30111, COLO4_29556, COLO4_29094, COLO4_28124, COLO4_26748, COLO4_26368, COLO4_26283, COLO4_26027, COLO4_26025, COLO4_25606, COLO4_25059, COLO4_25058, COLO4_24749, COLO4_23528, COLO4_21917, COLO4_20411, COLO4_20346, COLO4_17858, COLO4_17722, COLO4_17733, COLO4_17298, COLO4_17179, COLO4_17144, COLO4_16765, COLO4_16723, COLO4_16732, COLO4_16503, COLO4_15767, COLO4_15592, COLO4_15138, COLO4_14619, COLO4_13605, COLO4_13604, COLO4_10780, COLO4_10080, COLO4_09642, COLO4_07936, COLO4_07780 -> Mixed, incl. Demethylase activity, and YTH domain
COLO4_36103, COLO4_35482, COLO4_35080, COLO4_34800, COLO4_34536, COLO4_34522, COLO4_33053, COLO4_32768, COLO4_31820, COLO4_30813, COLO4_30733, COLO4_30123, COLO4_30111, COLO4_29556, COLO4_29094, COLO4_26368, COLO4_26283, COLO4_26027, COLO4_26025, COLO4_25606, COLO4_24749, COLO4_23528, COLO4_21917, COLO4_20411, COLO4_17858, COLO4_17722, COLO4_17298, COLO4_17179, COLO4_17144, COLO4_16723, COLO4_16732, COLO4_16503, COLO4_15592, COLO4_15138, COLO4_14619, COLO4_13605, COLO4_13604, COLO4_10780, COLO4_09642, COLO4_07936, COLO4_07780 -> Mixed, incl. YTH domain, and mRNA methylation
COLO4_36103, COLO4_34800, COLO4_34522, COLO4_30813, COLO4_30733, COLO4_30123, COLO4_30111, COLO4_29556, COLO4_26368, COLO4_26283, COLO4_24749, COLO4_21917, COLO4_17858, COLO4_17298, COLO4_17179, COLO4_16723, COLO4_16732, COLO4_16503, COLO4_15592, COLO4_15138, COLO4_14619, COLO4_10780, COLO4_07780 -> Mixed, incl. mRNA methylation, and 2OG-Fe(II) oxygenase superfamily
COLO4_36103, COLO4_30813, COLO4_30123, COLO4_30111, COLO4_29556, COLO4_26368, COLO4_26283, COLO4_24749, COLO4_21917, COLO4_17858, COLO4_17298, COLO4_16732, COLO4_16503, COLO4_15592, COLO4_15138, COLO4_14619, COLO4_10780 -> mRNA methylation, and 2OG-Fe(II) oxygenase superfamily
COLO4_36103, COLO4_30123, COLO4_30111, COLO4_29556, COLO4_26368, COLO4_24749, COLO4_21917, COLO4_17298, COLO4_15592, COLO4_14619, COLO4_10780 -> mRNA methylation, and 2OG-Fe(II) oxygenase superfamily
COLO4_30123, COLO4_30111, COLO4_29556, COLO4_14619, COLO4_10780 -> mRNA methylation
COLO4_34800, COLO4_34522, COLO4_30733, COLO4_17179, COLO4_16723, COLO4_07780 -> Mixed, incl. METTL16/RlmF family, and snRNA modification
COLO4_35482, COLO4_35080, COLO4_34536, COLO4_33053, COLO4_32768, COLO4_31820, COLO4_29094, COLO4_26027, COLO4_26025, COLO4_25606, COLO4_23528, COLO4_20411, COLO4_17722, COLO4_17144, COLO4_13605, COLO4_13604, COLO4_09642, COLO4_07936 -> YTH domain, and Histone H3-K9 demethylation
COLO4_35080, COLO4_33053, COLO4_31820, COLO4_29094, COLO4_20411, COLO4_17722, COLO4_17144, COLO4_13605, COLO4_13604, COLO4_09642, COLO4_07936 -> YTH domain, and Histone H3-K9 demethylation
COLO4_35080, COLO4_29094, COLO4_20411, COLO4_17722, COLO4_17144, COLO4_07936 -> YTH domain, and Histone H3-K9 demethylation
COLO4_37855, COLO4_37837, COLO4_31627, COLO4_30118, COLO4_28124, COLO4_26748, COLO4_25059, COLO4_25058, COLO4_20346, COLO4_17733, COLO4_16765, COLO4_15767, COLO4_10080 -> Histone demethylation, and Ion channel CASTOR/POLLUX/SYM8-like
COLO4_30118, COLO4_28124, COLO4_26748, COLO4_25059, COLO4_25058, COLO4_17733, COLO4_15767, COLO4_10080 -> Ion channel CASTOR/POLLUX/SYM8-like, and Histone H3-K36 demethylation
COLO4_37253, COLO4_34935, COLO4_28474, COLO4_22797, COLO4_19021, COLO4_08184, COLO4_05128, COLO4_03848 -> Mixed, incl. MEI2-like, RNA recognition motif 1, and Elongation factor 4
COLO4_29796, COLO4_27863, COLO4_26450, COLO4_20406, COLO4_18379, COLO4_17426, COLO4_16458, COLO4_15409, COLO4_13427, COLO4_11013 -> Mixed, incl. Response to L-ascorbic acid, and Positive regulation of organ growth
COLO4_27863, COLO4_26450, COLO4_20406, COLO4_13427, COLO4_11013 -> Mixed, incl. Response to L-ascorbic acid, and Positive regulation of organ growth
COLO4_37993, COLO4_33985, COLO4_33329, COLO4_32813, COLO4_31843, COLO4_30769, COLO4_28942, COLO4_28897, COLO4_28021, COLO4_26626, COLO4_26159, COLO4_25801, COLO4_25143, COLO4_24519, COLO4_24226, COLO4_24067, COLO4_23721, COLO4_23565, COLO4_23377, COLO4_23084, COLO4_22793, COLO4_22654, COLO4_22418, COLO4_19642, COLO4_19390, COLO4_19113, COLO4_18610, COLO4_17881, COLO4_16956, COLO4_16917, COLO4_16805, COLO4_16784, COLO4_15946, COLO4_15916, COLO4_14153, COLO4_13563, COLO4_13379, COLO4_12466, COLO4_10429, COLO4_09868, COLO4_09096, COLO4_08559, COLO4_07002, COLO4_06257, COLO4_05616, COLO4_05521, COLO4_03361 -> Mixed, incl. Plastid-lipid-associated protein, and Photosystem II assembly
COLO4_28942, COLO4_28897, COLO4_28021, COLO4_26626, COLO4_26159, COLO4_25801, COLO4_25143, COLO4_24519, COLO4_24226, COLO4_24067, COLO4_23721, COLO4_23565, COLO4_23377, COLO4_22654, COLO4_19642, COLO4_19390, COLO4_19113, COLO4_16917, COLO4_16805, COLO4_14153, COLO4_13563, COLO4_13379, COLO4_09868, COLO4_09096, COLO4_06257, COLO4_05616, COLO4_05521, COLO4_03361 -> Mixed, incl. Photosystem II assembly, and Cytochrome b6f complex assembly
COLO4_28942, COLO4_28897, COLO4_28021, COLO4_26159, COLO4_25801, COLO4_24519, COLO4_24226, COLO4_24067, COLO4_23721, COLO4_23565, COLO4_23377, COLO4_22654, COLO4_19390, COLO4_16805, COLO4_14153, COLO4_13379, COLO4_09868, COLO4_09096, COLO4_06257, COLO4_05616, COLO4_05521, COLO4_03361 -> Mixed, incl. Photosystem II assembly, and Cytochrome b6f complex assembly
COLO4_28942, COLO4_28897, COLO4_26159, COLO4_23721, COLO4_23565, COLO4_23377, COLO4_22654, COLO4_16805, COLO4_14153, COLO4_13379, COLO4_09868, COLO4_06257, COLO4_05616, COLO4_03361 -> Mixed, incl. Photosystem II assembly, and Cytochrome b6f complex assembly
COLO4_28942, COLO4_26159, COLO4_23721, COLO4_23565, COLO4_16805, COLO4_09868, COLO4_05616, COLO4_03361 -> Mixed, incl. Pentapeptide repeats (9 copies), and Photosynthetic NDH subunit of lumenal location 4/FKBP13-like
COLO4_37993, COLO4_33985, COLO4_33329, COLO4_32813, COLO4_31843, COLO4_30769, COLO4_23084, COLO4_22793, COLO4_22418, COLO4_18610, COLO4_17881, COLO4_16956, COLO4_16784, COLO4_15946, COLO4_15916, COLO4_12466, COLO4_10429, COLO4_08559, COLO4_07002 -> Plastid-lipid-associated protein, and YqaJ viral recombinase
COLO4_33985, COLO4_32813, COLO4_31843, COLO4_30769, COLO4_23084, COLO4_22793, COLO4_22418, COLO4_18610, COLO4_16956, COLO4_15916, COLO4_08559 -> Plastid-lipid-associated protein, and YqaJ viral recombinase
COLO4_33985, COLO4_31843, COLO4_18610, COLO4_16956, COLO4_15916 -> Plastid-lipid-associated protein
COLO4_32813, COLO4_30769, COLO4_23084, COLO4_22793, COLO4_08559 -> Mixed, incl. YqaJ viral recombinase, and NAD(P)H-binding
COLO4_37993, COLO4_17881, COLO4_16784, COLO4_15946, COLO4_12466 -> Plastid-lipid-associated protein, and Pectinesterase
COLO4_37223, COLO4_36653, COLO4_35805, COLO4_33780, COLO4_28946, COLO4_27474, COLO4_27341, COLO4_26447, COLO4_24263, COLO4_23101, COLO4_22972, COLO4_21958, COLO4_21854, COLO4_20703, COLO4_19536, COLO4_19497, COLO4_18243, COLO4_17371, COLO4_16875, COLO4_15262, COLO4_14265, COLO4_13439, COLO4_13259, COLO4_08566, COLO4_08314, COLO4_08307, COLO4_06366, COLO4_06345, COLO4_04864, COLO4_04572, COLO4_04268, COLO4_03931 -> Mixed, incl. Protein CHAPERONE-LIKE PROTEIN OF POR1-like , and N-acetyltransferase activity
COLO4_37223, COLO4_36653, COLO4_35805, COLO4_28946, COLO4_27474, COLO4_27341, COLO4_26447, COLO4_24263, COLO4_22972, COLO4_21958, COLO4_21854, COLO4_19536, COLO4_19497, COLO4_18243, COLO4_17371, COLO4_16875, COLO4_15262, COLO4_14265, COLO4_13439, COLO4_08314, COLO4_08307, COLO4_06366, COLO4_06345, COLO4_04268, COLO4_03931 -> Mixed, incl. Protein CHAPERONE-LIKE PROTEIN OF POR1-like , and Protein of unknown function DUF3531
COLO4_37223, COLO4_36653, COLO4_35805, COLO4_28946, COLO4_27341, COLO4_26447, COLO4_24263, COLO4_22972, COLO4_21958, COLO4_21854, COLO4_18243, COLO4_17371, COLO4_15262, COLO4_14265, COLO4_13439, COLO4_08314, COLO4_08307, COLO4_06366, COLO4_06345, COLO4_03931 -> Mixed, incl. Protein CHAPERONE-LIKE PROTEIN OF POR1-like , and Protein of unknown function DUF3531
COLO4_35805, COLO4_27341, COLO4_24263, COLO4_22972, COLO4_21958, COLO4_21854, COLO4_18243, COLO4_17371, COLO4_15262, COLO4_14265, COLO4_13439, COLO4_08307, COLO4_06366, COLO4_06345, COLO4_03931 -> Mixed, incl. Protein CHAPERONE-LIKE PROTEIN OF POR1-like , and Protein CURVATURE THYLAKOID 1
COLO4_27341, COLO4_21958, COLO4_18243, COLO4_17371, COLO4_14265, COLO4_13439 -> Mixed, incl. Protein CHAPERONE-LIKE PROTEIN OF POR1-like , and Protein of unknown function DUF3531
COLO4_21854, COLO4_15262, COLO4_08307, COLO4_06366, COLO4_06345 -> Mixed, incl. Membrane bending, and Protein CHAPERONE-LIKE PROTEIN OF POR1-like
COLO4_37223, COLO4_36653, COLO4_28946, COLO4_26447, COLO4_08314 -> Mixed, incl. Protein of unknown function DUF3531, and Stromal side of plastid thylakoid membrane
COLO4_27474, COLO4_19536, COLO4_19497, COLO4_16875, COLO4_04268 -> Mixed, incl. Acetyltransferase (GNAT) domain, and Glucosamine 6-phosphate N-acetyltransferase activity
COLO4_33780, COLO4_23101, COLO4_20703, COLO4_13259, COLO4_08566, COLO4_04864, COLO4_04572 -> Mixed, incl. CP12 domain, and Adenylate cyclase-activating G protein-coupled receptor signaling pathway
COLO4_31852, COLO4_30062, COLO4_26789, COLO4_26714, COLO4_23800, COLO4_23217, COLO4_19179, COLO4_15949, COLO4_14625, COLO4_13927 -> Mixed, incl. Photosynthetic electron transport in photosystem I, and NADPH dehydrogenase activity
COLO4_26789, COLO4_23800, COLO4_23217, COLO4_15949, COLO4_13927 -> Mixed, incl. PGR5-like protein 1, and Beta-carotene isomerase D27-like
COLO4_37021, COLO4_36886, COLO4_33459, COLO4_33375, COLO4_32399, COLO4_31924, COLO4_27922, COLO4_18821, COLO4_16933, COLO4_14664, COLO4_12248, COLO4_09865, COLO4_07418, COLO4_04004, COLO4_01056 -> Mixed, incl. Glycoside hydrolase, family 79, and Protein of unknown function DUF760
COLO4_37021, COLO4_16933, COLO4_14664, COLO4_12248, COLO4_07418 -> Protein of unknown function DUF760, and SnoaL-like domain
COLO4_36886, COLO4_33375, COLO4_31924, COLO4_27922, COLO4_09865 -> Beta-glucuronidase activity
COLO4_34981, COLO4_29728, COLO4_17427, COLO4_14635, COLO4_12762 -> SOUL haem-binding protein
